Glycerophospholipid metabolism in Rhizobium subbaraonis

Class: Membrane lipid metabolism. Proteins placed by automatic annotation (unreviewed entries).

Member: glycerol-3-phosphate dehydrogenase [NAD(P)(+)] (EC 1.1.1.94); glycerol-3-phosphate dehydrogenase (NAD(+)) (EC 1.1.1.8). Genes: gpsA (SAMN05892877_11180, A0A285UNP1)
  sn-glycerol 3-phosphate + NAD(+) = dihydroxyacetone phosphate + NADH + H(+) [RHEA:11092]
  sn-glycerol 3-phosphate + NADP(+) = dihydroxyacetone phosphate + NADPH + H(+) [RHEA:11096]
